AMP biosynthesis via salvage pathway in Blautia faecicola

Class: Purine metabolism. Proteins placed by automatic annotation (unreviewed entries).

Sub-pathway: AMP from ADP
Step 1 of 1: adenylate kinase (EC 2.7.4.3). Genes: adk (ETP43_12210, A0A4Q1RJE0)
  AMP + ATP = 2 ADP [RHEA:12973]

Sub-pathway: AMP from adenine
Step 1 of 1: adenine phosphoribosyltransferase (EC 2.4.2.7). Genes: apt (ETP43_10295, A0A4Q1RIM4)
  AMP + diphosphate = 5-phospho-alpha-D-ribose 1-diphosphate + adenine [RHEA:16609]
